Organism: Manihot esculenta
Source: MapMan bin assignment (MapMan store resource 540)

Genes assigned to this bin (2):
- LOC110620157 (tubulin-folding cofactor A)
- LOC110622627 (tubulin-folding cofactor A)

MapMan bin: Cytoskeleton organisation > actin and tubulin folding > post-CCT Tubulin folding pathway > TFC tubulin folding cofactors > cofactor (TFC-A)
Identifier: 20.3.3.1.1
Parent bin: Cytoskeleton organisation > actin and tubulin folding > post-CCT Tubulin folding pathway > TFC tubulin folding cofactors
